Phosphatidylglycerol biosynthesis in Bimuria novae-zelandiae CBS 107.79

Class: Phospholipid metabolism. Proteins placed by automatic annotation (unreviewed entries).

Sub-pathway: phosphatidylglycerol from CDP-diacylglycerol
Step 1 of 2: CDP-diacylglycerol--glycerol-3-phosphate 1-phosphatidyltransferase (EC 2.7.8.5). Genes: BU23DRAFT_555259 (A0A6A5V597)
  a CDP-1,2-diacyl-sn-glycerol + sn-glycerol 3-phosphate = a 1,2-diacyl-sn-glycero-3-phospho-(1'-sn-glycero-3'-phosphate) + CMP + H(+) [RHEA:12593]
